RPS29: predicted functional interactions
Reactome functional interaction network. Organism: Homo sapiens.

- RPS29 has a predicted functional interaction (classifier score) with EIF1 (0.89), EIF1B (0.89), EIF2A (0.89), EIF2D (0.89), EIF5A (0.92), LARP1 (0.90), RACK1 (0.97), RPL10L (0.99), RPL26L1 (0.99), RPL36AL (0.99), RPL39L (0.96), RPL3L (0.94), RPLP0P6 (0.92), RPS26P11 (0.93), RPS27L (0.93), RPS4Y2 (0.96), SERBP1 (0.91).